Organism: Lolium perenne
Source: MapMan bin assignment (PLAZA 5.0)

Genes assigned to this bin (1):
- V3.Lp_chr3_0G21536

MapMan bin: Cell cycle organisation > mitosis and meiosis > meiotic recombination > meiotic crossover > class I interference-sensitive crossover pathway > accessory protein (SPO22/ZIP4)
Identifier: 13.3.5.5.1.5
Parent bin: Cell cycle organisation > mitosis and meiosis > meiotic recombination > meiotic crossover > class I interference-sensitive crossover pathway
